Sphingolipid metabolism in Ancylostoma caninum

Class: Lipid metabolism. Proteins placed by automatic annotation (unreviewed entries).

Member. Genes: ANCCAN_07023 (A0A368GRK0)
  UDP-alpha-D-xylose + an N-acylsphing-4-enine = a beta-D-xylosyl-(1<->1')-N-acylsphing-4-enine + UDP + H(+) [RHEA:70243]
  N-(9Z-octadecenoyl)-sphing-4-enine + UDP-alpha-D-xylose = beta-D-xylosyl-(1<->1')-N-(9Z-octadecenoyl)-sphing-4-enine + UDP + H(+) [RHEA:70247]
Other members. Genes: ANCCAN_28227 (A0A368F1U8), ANCCAN_24793 (A0A368FEK1), ANCCAN_22189 (A0A368FIM8), ANCCAN_22099 (A0A368FMS7), ANCCAN_05984 (A0A368GU83)
